XMP biosynthesis via salvage pathway in Paenibacillus antarcticus

Class: Purine metabolism. Proteins placed by automatic annotation (unreviewed entries).

Sub-pathway: XMP from xanthine
Step 1 of 1: xanthine phosphoribosyltransferase (EC 2.4.2.22). Genes: xpt (PBAT_17580, A0A168LQC8), xpt (PBAT_12435, A0A168NEE7)
  XMP + diphosphate = xanthine + 5-phospho-alpha-D-ribose 1-diphosphate [RHEA:10800]
